MapMan bin: Nutrient uptake > metal homeostasis > copper > uptake transport
Species: Gossypium hirsutum
Database: MapMan bin assignment (PLAZA 5.0)
Identifier: 25.4.3.2
Parent bin: Nutrient uptake > metal homeostasis > copper
Child terms with annotated genes: Nutrient uptake > metal homeostasis > copper > uptake transport > copper transporter (COPT) (22); Nutrient uptake > metal homeostasis > copper > uptake transport > copper chaperone (CCH) (6)

Nutrient uptake > metal homeostasis > copper > uptake transport > copper transporter (COPT) (22):
Gohir.A01G223800, Gohir.A03G046150, Gohir.A03G046800, Gohir.A03G046900, Gohir.A05G091800, Gohir.A06G077200, Gohir.A07G018900, Gohir.A08G001700, Gohir.A13G086100, Gohir.A13G188100, Gohir.A13G190100, Gohir.D01G212900, Gohir.D03G120300, Gohir.D03G120400, Gohir.D03G121000, Gohir.D05G092650, Gohir.D06G076200, Gohir.D07G018700, Gohir.D08G012400, Gohir.D13G099000, Gohir.D13G195000, Gohir.D13G196345

Nutrient uptake > metal homeostasis > copper > uptake transport > copper chaperone (CCH) (6):
Gohir.A01G129800 Gohir.A05G398400 Gohir.A10G198300 Gohir.D01G119100 Gohir.D04G017600 Gohir.D10G205400
